Organism: Thiocapsa rosea. Proteins placed by automatic annotation (unreviewed entries).

Sub-pathway: UDP-N-acetyl-alpha-D-glucosamine from N-acetyl-alpha-D-glucosamine 1-phosphate
Step 1 of 1: UDP-N-acetylglucosamine diphosphorylase (EC 2.7.7.23); glucosamine-1-phosphate N-acetyltransferase (EC 2.3.1.157). Genes: glmU (BDD21_1318, A0A495V5S5)
  N-acetyl-alpha-D-glucosamine 1-phosphate + UTP + H(+) = UDP-N-acetyl-alpha-D-glucosamine + diphosphate [RHEA:13509]
  alpha-D-glucosamine 1-phosphate + acetyl-CoA = N-acetyl-alpha-D-glucosamine 1-phosphate + CoA + H(+) [RHEA:13725]

Pathway: UDP-N-acetyl-alpha-D-glucosamine biosynthesis (nucleotide-sugar biosynthesis) in Thiocapsa rosea.
